Urea degradation in Paracidovorax avenae ATCC 19860

Class: Nitrogen metabolism. Proteins placed by automatic annotation (unreviewed entries).

Sub-pathway: CO(2) and NH(3) from urea (urease route)
Step 1 of 1: urease (EC 3.5.1.5). Genes: ureA (Acav_3421, F0QAT4), ureB (Acav_3423, F0QAT6), ureC (Acav_3424, F0QAT7)
  urea + 2 H2O + H(+) = hydrogencarbonate + 2 NH4(+) [RHEA:20557]
